Osmoregulated periplasmic glucan (OPG) biosynthesis in Halomonas nitroreducens

Class: Glycan metabolism. Proteins placed by automatic annotation (unreviewed entries).

Other members. Genes: EKG36_11675 (A0A431V2I1), mdoH (EKG36_11670, A0A431V4G3)
